Organism: Zea mays HP301
Source: MaizeGDB_E2P2_HP301 E2P2 pathway table (computationally predicted pathway/genome database)

Steps:
1. UDP-α-D-glucose + a 1,3-β-D-glucan => a 1,3-β-D-glucan + UDP (EC 2.4.1.34)
   enzyme: 1,3-beta-glucan synthase, encoded by Zm00027ab001520, Zm00027ab002260, Zm00027ab002290, Zm00027ab002730, Zm00027ab026080, Zm00027ab028400, Zm00027ab028410, Zm00027ab056410, Zm00027ab098590, Zm00027ab135550, Zm00027ab154850, Zm00027ab159220, Zm00027ab164780, Zm00027ab164930, Zm00027ab206620, Zm00027ab232760, Zm00027ab243210, Zm00027ab264020, Zm00027ab264040, Zm00027ab264060, Zm00027ab266440, Zm00027ab271690, Zm00027ab273570, Zm00027ab273590, Zm00027ab277020, Zm00027ab397100, Zm00027ab399710, Zm00027ab444670

Genes (28): Zm00027ab001520, Zm00027ab002260, Zm00027ab002290, Zm00027ab002730, Zm00027ab026080, Zm00027ab028400, Zm00027ab028410, Zm00027ab056410, Zm00027ab098590, Zm00027ab135550, Zm00027ab154850, Zm00027ab159220, Zm00027ab164780, Zm00027ab164930, Zm00027ab206620, Zm00027ab232760, Zm00027ab243210, Zm00027ab264020, Zm00027ab264040, Zm00027ab264060, Zm00027ab266440, Zm00027ab271690, Zm00027ab273570, Zm00027ab273590, Zm00027ab277020, Zm00027ab397100, Zm00027ab399710, Zm00027ab444670

The pathway described above is: 1,3-β-D-glucan biosynthesis

Identifier: PWY-6773
Synonyms: callose biosynthesis
Pathway class: Polysaccharide Biosynthesis
Evidence in the reference record: computational

Summary (from the reference record of this pathway):
Cell walls of higher plants contain callose, which is a linear homopolysaccharide made up a 1,3-β-D-glucan with β-1,6 branches. Callose plays an important role in many processes associated with plant development and in response to environmental stimuli in the form of abiotic and biotic stresses. Callose is also a transitory component of cell plate involved in the formation of new walls during cell division. It is a structural component of plasmodesmatal canals, and is also found in developing cell walls of fibre cells and cotton seed hairs [PMID 19410266]. The source for the sugar units for callose biosynthesis is UDP-D-glucose, and the main enzyme in callose biosynthesis is callose synthase. The molecular mechanism underlying callose biosynthesis is still poorly understood. Molecular studies have revealed a set of genes in Arabidopsis genome that catalyze and degrade callose [PMID 19286936]. 12 glucan synthase like (GSL) genes appear to be involved in male gametogenesis in Arabidopsis [PMID 18315544]. Two genes, GSL1 and GSL5, are also known to play a role in pollen development and fertility [PMID 16021399]. Callose is degraded by β-1,3-glucanases [PMID 11785931]. See [PMID 19816126] for a review.
